Organism: Ananas comosus

Inferred computationally, by protein orthology, from the curated rice pathway; names of forms and residue numbers follow that pathway's proteins.

Steps (the source gives no order):

Step 1. Expression of Hd3a under short day photoperiod
Outputs: Aco010683.1.path1
Takes place in: nucleoplasm
Activators (+): Hd1:HAL3
Where:
  Hd1:HAL3 = complex of Homologues of HAL3, Ghost homologue of Hd1
  Homologues of HAL3 = any of LOC109720481, LOC109715889

Step 2. Expression of RFT1 under short day photoperiod
Outputs: Aco010683.1.path1
Takes place in: nucleoplasm

Step 3. Formation of LC2:VIL2 complex
Inputs: Aco022675.1.path1 + LOC109728151
Outputs: LC2:VIL2
Takes place in: nucleoplasm
Where:
  LC2:VIL2 = complex of Aco022675.1.path1, LOC109728151

Step 4. Expression of MADS50 (ABA-independent)
Outputs: LOC109714009
Takes place in: nucleoplasm
Activators (+): Mild drought [cytosol]

Participating genes (6): Aco010683.1.path1, Aco022675.1.path1, LOC109714009, LOC109715889, LOC109720481, LOC109728151

Name of the pathway: Short day regulated expression of florigens
Plant Reactome R-ACO-8934108; GO: inflorescence development (GO:0010229)

Parent pathway: Inflorescence development